Eucgr.G02067 targets (part 4 of 7)
Eucalyptus grandis, PlantRegMap

Method: promoter scan with the factor's binding motif, no further support

Genes with the motif in their promoter, continued:
Eucgr.F00711, Eucgr.F00715, Eucgr.F00716, Eucgr.F00717, Eucgr.F00718, Eucgr.F00721, Eucgr.F00728, Eucgr.F00736, Eucgr.F00737, Eucgr.F00740, Eucgr.F00742, Eucgr.F00743, Eucgr.F00745, Eucgr.F00750, Eucgr.F00752, Eucgr.F00755, Eucgr.F00758, Eucgr.F00760, Eucgr.F00761, Eucgr.F00762, Eucgr.F00763, Eucgr.F00765, Eucgr.F00766, Eucgr.F00767, Eucgr.F00770,
Eucgr.F00782, Eucgr.F00785, Eucgr.F00786, Eucgr.F00793, Eucgr.F00805, Eucgr.F00812, Eucgr.F00815, Eucgr.F00845, Eucgr.F00880, Eucgr.F00885, Eucgr.F00888, Eucgr.F00890, Eucgr.F00893, Eucgr.F00901, Eucgr.F00906, Eucgr.F00912, Eucgr.F00914, Eucgr.F00916, Eucgr.F00926, Eucgr.F00947, Eucgr.F00950, Eucgr.F00951, Eucgr.F00965, Eucgr.F00966, Eucgr.F00967,
Eucgr.F00969, Eucgr.F00971, Eucgr.F00972, Eucgr.F00973, Eucgr.F00974, Eucgr.F00976, Eucgr.F00990, Eucgr.F00991, Eucgr.F01004, Eucgr.F01009, Eucgr.F01018, Eucgr.F01019, Eucgr.F01027, Eucgr.F01030, Eucgr.F01049, Eucgr.F01059, Eucgr.F01062, Eucgr.F01065, Eucgr.F01068, Eucgr.F01069, Eucgr.F01070, Eucgr.F01073, Eucgr.F01074, Eucgr.F01080, Eucgr.F01082,
Eucgr.F01084, Eucgr.F01088, Eucgr.F01091, Eucgr.F01093, Eucgr.F01094, Eucgr.F01096, Eucgr.F01100, Eucgr.F01102, Eucgr.F01103, Eucgr.F01104, Eucgr.F01112, Eucgr.F01122, Eucgr.F01124, Eucgr.F01126, Eucgr.F01128, Eucgr.F01129, Eucgr.F01130, Eucgr.F01131, Eucgr.F01141, Eucgr.F01147, Eucgr.F01148, Eucgr.F01150, Eucgr.F01153, Eucgr.F01155, Eucgr.F01161,
Eucgr.F01164, Eucgr.F01169, Eucgr.F01170, Eucgr.F01175, Eucgr.F01176, Eucgr.F01179, Eucgr.F01181, Eucgr.F01183, Eucgr.F01184, Eucgr.F01185, Eucgr.F01187, Eucgr.F01191, Eucgr.F01193, Eucgr.F01202, Eucgr.F01204, Eucgr.F01207, Eucgr.F01224, Eucgr.F01228, Eucgr.F01229, Eucgr.F01231, Eucgr.F01238, Eucgr.F01242, Eucgr.F01243, Eucgr.F01244, Eucgr.F01246,
Eucgr.F01248, Eucgr.F01250, Eucgr.F01251, Eucgr.F01259, Eucgr.F01282, Eucgr.F01291, Eucgr.F01299, Eucgr.F01307, Eucgr.F01310, Eucgr.F01314, Eucgr.F01316, Eucgr.F01323, Eucgr.F01324, Eucgr.F01333, Eucgr.F01343, Eucgr.F01349, Eucgr.F01350, Eucgr.F01353, Eucgr.F01361, Eucgr.F01362, Eucgr.F01363, Eucgr.F01365, Eucgr.F01368, Eucgr.F01374, Eucgr.F01380,
Eucgr.F01381, Eucgr.F01386, Eucgr.F01387, Eucgr.F01392, Eucgr.F01401, Eucgr.F01405, Eucgr.F01407, Eucgr.F01409, Eucgr.F01410, Eucgr.F01413, Eucgr.F01416, Eucgr.F01432, Eucgr.F01437, Eucgr.F01440, Eucgr.F01443, Eucgr.F01446, Eucgr.F01447, Eucgr.F01448, Eucgr.F01449, Eucgr.F01453, Eucgr.F01454, Eucgr.F01455, Eucgr.F01458, Eucgr.F01459, Eucgr.F01462,
Eucgr.F01464, Eucgr.F01470, Eucgr.F01471, Eucgr.F01472, Eucgr.F01474, Eucgr.F01485, Eucgr.F01501, Eucgr.F01502, Eucgr.F01505, Eucgr.F01507, Eucgr.F01518, Eucgr.F01519, Eucgr.F01531, Eucgr.F01532, Eucgr.F01534, Eucgr.F01541, Eucgr.F01542, Eucgr.F01548, Eucgr.F01552, Eucgr.F01553, Eucgr.F01555, Eucgr.F01557, Eucgr.F01561, Eucgr.F01562, Eucgr.F01564,
Eucgr.F01566, Eucgr.F01567, Eucgr.F01568, Eucgr.F01569, Eucgr.F01571, Eucgr.F01573, Eucgr.F01575, Eucgr.F01576, Eucgr.F01587, Eucgr.F01591, Eucgr.F01593, Eucgr.F01595, Eucgr.F01597, Eucgr.F01598, Eucgr.F01604, Eucgr.F01605, Eucgr.F01606, Eucgr.F01607, Eucgr.F01610, Eucgr.F01611, Eucgr.F01614, Eucgr.F01615, Eucgr.F01617, Eucgr.F01618, Eucgr.F01619,
Eucgr.F01620, Eucgr.F01623, Eucgr.F01625, Eucgr.F01629, Eucgr.F01631, Eucgr.F01632, Eucgr.F01634, Eucgr.F01636, Eucgr.F01638, Eucgr.F01641, Eucgr.F01642, Eucgr.F01643, Eucgr.F01646, Eucgr.F01647, Eucgr.F01649, Eucgr.F01651, Eucgr.F01655, Eucgr.F01656, Eucgr.F01658, Eucgr.F01662, Eucgr.F01663, Eucgr.F01665, Eucgr.F01670, Eucgr.F01671, Eucgr.F01675,
Eucgr.F01677, Eucgr.F01680, Eucgr.F01681, Eucgr.F01683, Eucgr.F01688, Eucgr.F01689, Eucgr.F01693, Eucgr.F01694, Eucgr.F01695, Eucgr.F01700, Eucgr.F01702, Eucgr.F01706, Eucgr.F01707, Eucgr.F01711, Eucgr.F01712, Eucgr.F01727, Eucgr.F01731, Eucgr.F01732, Eucgr.F01733, Eucgr.F01734, Eucgr.F01751, Eucgr.F01752, Eucgr.F01753, Eucgr.F01754, Eucgr.F01755,
Eucgr.F01756, Eucgr.F01760, Eucgr.F01764, Eucgr.F01765, Eucgr.F01773, Eucgr.F01774, Eucgr.F01777, Eucgr.F01780, Eucgr.F01781, Eucgr.F01782, Eucgr.F01786, Eucgr.F01788, Eucgr.F01789, Eucgr.F01790, Eucgr.F01792, Eucgr.F01793, Eucgr.F01804, Eucgr.F01805, Eucgr.F01814, Eucgr.F01815, Eucgr.F01818, Eucgr.F01820, Eucgr.F01823, Eucgr.F01824, Eucgr.F01829,
Eucgr.F01830, Eucgr.F01843, Eucgr.F01845, Eucgr.F01846, Eucgr.F01847, Eucgr.F01851, Eucgr.F01852, Eucgr.F01853, Eucgr.F01857, Eucgr.F01859, Eucgr.F01860, Eucgr.F01862, Eucgr.F01868, Eucgr.F01872, Eucgr.F01873, Eucgr.F01877, Eucgr.F01879, Eucgr.F01885, Eucgr.F01886, Eucgr.F01892, Eucgr.F01895, Eucgr.F01897, Eucgr.F01898, Eucgr.F01899, Eucgr.F01901,
Eucgr.F01905, Eucgr.F01907, Eucgr.F01908, Eucgr.F01910, Eucgr.F01912, Eucgr.F01915, Eucgr.F01920, Eucgr.F01924, Eucgr.F01943, Eucgr.F01951, Eucgr.F01953, Eucgr.F01956, Eucgr.F01958, Eucgr.F01960, Eucgr.F01961, Eucgr.F01963, Eucgr.F01970, Eucgr.F01972, Eucgr.F01974, Eucgr.F01976, Eucgr.F01978, Eucgr.F01979, Eucgr.F01981, Eucgr.F01983, Eucgr.F01984,
Eucgr.F01992, Eucgr.F01994, Eucgr.F02000, Eucgr.F02001, Eucgr.F02003, Eucgr.F02006, Eucgr.F02007, Eucgr.F02008, Eucgr.F02009, Eucgr.F02016, Eucgr.F02017, Eucgr.F02018, Eucgr.F02022, Eucgr.F02025, Eucgr.F02026, Eucgr.F02027, Eucgr.F02028, Eucgr.F02030, Eucgr.F02031, Eucgr.F02035, Eucgr.F02039, Eucgr.F02045, Eucgr.F02046, Eucgr.F02047, Eucgr.F02049,
Eucgr.F02050, Eucgr.F02051, Eucgr.F02052, Eucgr.F02055, Eucgr.F02056, Eucgr.F02057, Eucgr.F02058, Eucgr.F02059, Eucgr.F02060, Eucgr.F02061, Eucgr.F02065, Eucgr.F02090, Eucgr.F02091, Eucgr.F02093, Eucgr.F02096, Eucgr.F02098, Eucgr.F02099, Eucgr.F02100, Eucgr.F02101, Eucgr.F02102, Eucgr.F02103, Eucgr.F02104, Eucgr.F02110, Eucgr.F02112, Eucgr.F02118,
Eucgr.F02124, Eucgr.F02125, Eucgr.F02128, Eucgr.F02130, Eucgr.F02133, Eucgr.F02134, Eucgr.F02136, Eucgr.F02137, Eucgr.F02138, Eucgr.F02139, Eucgr.F02141, Eucgr.F02146, Eucgr.F02148, Eucgr.F02149, Eucgr.F02150, Eucgr.F02151, Eucgr.F02152, Eucgr.F02153, Eucgr.F02154, Eucgr.F02155, Eucgr.F02158, Eucgr.F02159, Eucgr.F02160, Eucgr.F02161, Eucgr.F02166,
Eucgr.F02171, Eucgr.F02172, Eucgr.F02175, Eucgr.F02176, Eucgr.F02178, Eucgr.F02179, Eucgr.F02181, Eucgr.F02182, Eucgr.F02183, Eucgr.F02185, Eucgr.F02192, Eucgr.F02193, Eucgr.F02197, Eucgr.F02199, Eucgr.F02200, Eucgr.F02202, Eucgr.F02203, Eucgr.F02204, Eucgr.F02207, Eucgr.F02209, Eucgr.F02211, Eucgr.F02213, Eucgr.F02218, Eucgr.F02219, Eucgr.F02220,
Eucgr.F02223, Eucgr.F02228, Eucgr.F02231, Eucgr.F02232, Eucgr.F02235, Eucgr.F02239, Eucgr.F02240, Eucgr.F02241, Eucgr.F02242, Eucgr.F02243, Eucgr.F02246, Eucgr.F02247, Eucgr.F02248, Eucgr.F02252, Eucgr.F02254, Eucgr.F02256, Eucgr.F02257, Eucgr.F02262, Eucgr.F02263, Eucgr.F02266, Eucgr.F02267, Eucgr.F02268, Eucgr.F02269, Eucgr.F02270, Eucgr.F02273,
Eucgr.F02274, Eucgr.F02276, Eucgr.F02277, Eucgr.F02278, Eucgr.F02281, Eucgr.F02295, Eucgr.F02296, Eucgr.F02298, Eucgr.F02299, Eucgr.F02300, Eucgr.F02302, Eucgr.F02303, Eucgr.F02309, Eucgr.F02310, Eucgr.F02311, Eucgr.F02315, Eucgr.F02317, Eucgr.F02319, Eucgr.F02320, Eucgr.F02327, Eucgr.F02334, Eucgr.F02335, Eucgr.F02337, Eucgr.F02341, Eucgr.F02343,
Eucgr.F02346, Eucgr.F02347, Eucgr.F02353, Eucgr.F02354, Eucgr.F02355, Eucgr.F02357, Eucgr.F02358, Eucgr.F02367, Eucgr.F02369, Eucgr.F02372, Eucgr.F02383, Eucgr.F02385, Eucgr.F02386, Eucgr.F02388, Eucgr.F02389, Eucgr.F02391, Eucgr.F02399, Eucgr.F02400, Eucgr.F02401, Eucgr.F02403, Eucgr.F02409, Eucgr.F02411, Eucgr.F02417, Eucgr.F02423, Eucgr.F02429,
Eucgr.F02431, Eucgr.F02435, Eucgr.F02436, Eucgr.F02437, Eucgr.F02439, Eucgr.F02444, Eucgr.F02446, Eucgr.F02457, Eucgr.F02459, Eucgr.F02461, Eucgr.F02464, Eucgr.F02465, Eucgr.F02466, Eucgr.F02470, Eucgr.F02471, Eucgr.F02473, Eucgr.F02475, Eucgr.F02477, Eucgr.F02479, Eucgr.F02480, Eucgr.F02482, Eucgr.F02483, Eucgr.F02485, Eucgr.F02488, Eucgr.F02489,
Eucgr.F02493, Eucgr.F02497, Eucgr.F02498, Eucgr.F02499, Eucgr.F02501, Eucgr.F02503, Eucgr.F02504, Eucgr.F02508, Eucgr.F02509, Eucgr.F02510, Eucgr.F02517, Eucgr.F02528, Eucgr.F02533, Eucgr.F02535, Eucgr.F02537, Eucgr.F02538, Eucgr.F02539, Eucgr.F02541, Eucgr.F02543, Eucgr.F02545, Eucgr.F02548, Eucgr.F02551, Eucgr.F02553, Eucgr.F02555, Eucgr.F02557,
Eucgr.F02558, Eucgr.F02560, Eucgr.F02561, Eucgr.F02568, Eucgr.F02570, Eucgr.F02572, Eucgr.F02573, Eucgr.F02574, Eucgr.F02578, Eucgr.F02580, Eucgr.F02581, Eucgr.F02583, Eucgr.F02584, Eucgr.F02585, Eucgr.F02586, Eucgr.F02587, Eucgr.F02588, Eucgr.F02589, Eucgr.F02594, Eucgr.F02604, Eucgr.F02605, Eucgr.F02608, Eucgr.F02612, Eucgr.F02613, Eucgr.F02614,
Eucgr.F02615, Eucgr.F02618, Eucgr.F02622, Eucgr.F02624, Eucgr.F02626, Eucgr.F02627, Eucgr.F02629, Eucgr.F02630, Eucgr.F02631, Eucgr.F02632, Eucgr.F02633, Eucgr.F02634, Eucgr.F02639, Eucgr.F02640, Eucgr.F02643, Eucgr.F02646, Eucgr.F02654, Eucgr.F02655, Eucgr.F02660, Eucgr.F02662, Eucgr.F02664, Eucgr.F02667, Eucgr.F02668, Eucgr.F02669, Eucgr.F02672,
Eucgr.F02674, Eucgr.F02680, Eucgr.F02681, Eucgr.F02682, Eucgr.F02683, Eucgr.F02685, Eucgr.F02686, Eucgr.F02687, Eucgr.F02691, Eucgr.F02693, Eucgr.F02694, Eucgr.F02695, Eucgr.F02700, Eucgr.F02701, Eucgr.F02702, Eucgr.F02703, Eucgr.F02704, Eucgr.F02706, Eucgr.F02707, Eucgr.F02713, Eucgr.F02715, Eucgr.F02717, Eucgr.F02719, Eucgr.F02720, Eucgr.F02722,
Eucgr.F02727, Eucgr.F02730, Eucgr.F02732, Eucgr.F02740, Eucgr.F02745, Eucgr.F02749, Eucgr.F02750, Eucgr.F02751, Eucgr.F02753, Eucgr.F02754, Eucgr.F02755, Eucgr.F02756, Eucgr.F02759, Eucgr.F02761, Eucgr.F02763, Eucgr.F02766, Eucgr.F02771, Eucgr.F02773, Eucgr.F02776, Eucgr.F02777, Eucgr.F02778, Eucgr.F02782, Eucgr.F02783, Eucgr.F02784, Eucgr.F02788,
Eucgr.F02790, Eucgr.F02795, Eucgr.F02796, Eucgr.F02797, Eucgr.F02798, Eucgr.F02799, Eucgr.F02800, Eucgr.F02802, Eucgr.F02804, Eucgr.F02806, Eucgr.F02810, Eucgr.F02815, Eucgr.F02819, Eucgr.F02823, Eucgr.F02825, Eucgr.F02828, Eucgr.F02829, Eucgr.F02834, Eucgr.F02835, Eucgr.F02840, Eucgr.F02842, Eucgr.F02843, Eucgr.F02845, Eucgr.F02848, Eucgr.F02850,
Eucgr.F02853, Eucgr.F02854, Eucgr.F02860, Eucgr.F02864, Eucgr.F02865, Eucgr.F02867, Eucgr.F02873, Eucgr.F02874, Eucgr.F02875, Eucgr.F02879, Eucgr.F02880, Eucgr.F02881, Eucgr.F02882, Eucgr.F02887, Eucgr.F02888, Eucgr.F02894, Eucgr.F02896, Eucgr.F02897, Eucgr.F02901, Eucgr.F02902, Eucgr.F02905, Eucgr.F02906, Eucgr.F02910, Eucgr.F02916, Eucgr.F02917,
Eucgr.F02918, Eucgr.F02919, Eucgr.F02922, Eucgr.F02923, Eucgr.F02931, Eucgr.F02932, Eucgr.F02933, Eucgr.F02934, Eucgr.F02936, Eucgr.F02937, Eucgr.F02943, Eucgr.F02944, Eucgr.F02945, Eucgr.F02948, Eucgr.F02952, Eucgr.F02954, Eucgr.F02955, Eucgr.F02956, Eucgr.F02957, Eucgr.F02959, Eucgr.F02965, Eucgr.F02966, Eucgr.F02968, Eucgr.F02969, Eucgr.F02978,
Eucgr.F02981, Eucgr.F02984, Eucgr.F02985, Eucgr.F02986, Eucgr.F02988, Eucgr.F02989, Eucgr.F02990, Eucgr.F02993, Eucgr.F02996, Eucgr.F03000, Eucgr.F03002, Eucgr.F03004, Eucgr.F03005, Eucgr.F03008, Eucgr.F03010, Eucgr.F03011, Eucgr.F03014, Eucgr.F03017, Eucgr.F03018, Eucgr.F03019, Eucgr.F03020, Eucgr.F03022, Eucgr.F03024, Eucgr.F03025, Eucgr.F03028,
Eucgr.F03030, Eucgr.F03031, Eucgr.F03033, Eucgr.F03037, Eucgr.F03038, Eucgr.F03039, Eucgr.F03040, Eucgr.F03042, Eucgr.F03043, Eucgr.F03046, Eucgr.F03049, Eucgr.F03050, Eucgr.F03052, Eucgr.F03053, Eucgr.F03054, Eucgr.F03061, Eucgr.F03062, Eucgr.F03064, Eucgr.F03069, Eucgr.F03070, Eucgr.F03072, Eucgr.F03074, Eucgr.F03075, Eucgr.F03077, Eucgr.F03081,
Eucgr.F03083, Eucgr.F03088, Eucgr.F03092, Eucgr.F03093, Eucgr.F03095, Eucgr.F03096, Eucgr.F03102, Eucgr.F03105, Eucgr.F03107, Eucgr.F03108, Eucgr.F03119, Eucgr.F03122, Eucgr.F03127, Eucgr.F03128, Eucgr.F03133, Eucgr.F03135, Eucgr.F03141, Eucgr.F03143, Eucgr.F03145, Eucgr.F03147, Eucgr.F03150, Eucgr.F03152, Eucgr.F03155, Eucgr.F03160, Eucgr.F03161,
Eucgr.F03165, Eucgr.F03167, Eucgr.F03169, Eucgr.F03171, Eucgr.F03172, Eucgr.F03175, Eucgr.F03176, Eucgr.F03180, Eucgr.F03181, Eucgr.F03183, Eucgr.F03191, Eucgr.F03193, Eucgr.F03194, Eucgr.F03197, Eucgr.F03199, Eucgr.F03200, Eucgr.F03203, Eucgr.F03205, Eucgr.F03208, Eucgr.F03211, Eucgr.F03212, Eucgr.F03216, Eucgr.F03222, Eucgr.F03226, Eucgr.F03229,
Eucgr.F03230, Eucgr.F03232, Eucgr.F03236, Eucgr.F03237, Eucgr.F03240, Eucgr.F03242, Eucgr.F03247, Eucgr.F03248, Eucgr.F03251, Eucgr.F03253, Eucgr.F03254, Eucgr.F03259, Eucgr.F03261, Eucgr.F03266, Eucgr.F03272, Eucgr.F03273, Eucgr.F03274, Eucgr.F03275, Eucgr.F03278, Eucgr.F03279, Eucgr.F03280, Eucgr.F03281, Eucgr.F03282, Eucgr.F03283, Eucgr.F03285,
Eucgr.F03286, Eucgr.F03288, Eucgr.F03291, Eucgr.F03296, Eucgr.F03297, Eucgr.F03299, Eucgr.F03300, Eucgr.F03304, Eucgr.F03311, Eucgr.F03313, Eucgr.F03314, Eucgr.F03318, Eucgr.F03324, Eucgr.F03325, Eucgr.F03329, Eucgr.F03332, Eucgr.F03334, Eucgr.F03335, Eucgr.F03336, Eucgr.F03337, Eucgr.F03338, Eucgr.F03342, Eucgr.F03343, Eucgr.F03345, Eucgr.F03349,
Eucgr.F03352, Eucgr.F03355, Eucgr.F03356, Eucgr.F03357, Eucgr.F03358, Eucgr.F03360, Eucgr.F03361, Eucgr.F03363, Eucgr.F03366, Eucgr.F03372, Eucgr.F03383, Eucgr.F03386, Eucgr.F03394, Eucgr.F03395, Eucgr.F03396, Eucgr.F03402, Eucgr.F03414, Eucgr.F03415, Eucgr.F03418, Eucgr.F03419, Eucgr.F03420, Eucgr.F03423, Eucgr.F03424, Eucgr.F03425, Eucgr.F03426,
Eucgr.F03430, Eucgr.F03432, Eucgr.F03435, Eucgr.F03436, Eucgr.F03438, Eucgr.F03442, Eucgr.F03443, Eucgr.F03452, Eucgr.F03455, Eucgr.F03458, Eucgr.F03459, Eucgr.F03460, Eucgr.F03461, Eucgr.F03462, Eucgr.F03464, Eucgr.F03465, Eucgr.F03468, Eucgr.F03472, Eucgr.F03473, Eucgr.F03481, Eucgr.F03489, Eucgr.F03490, Eucgr.F03491, Eucgr.F03492, Eucgr.F03494,
Eucgr.F03495, Eucgr.F03496, Eucgr.F03497, Eucgr.F03498, Eucgr.F03502, Eucgr.F03504, Eucgr.F03505, Eucgr.F03507, Eucgr.F03508, Eucgr.F03510, Eucgr.F03516, Eucgr.F03518, Eucgr.F03520, Eucgr.F03527, Eucgr.F03531, Eucgr.F03538, Eucgr.F03543, Eucgr.F03545, Eucgr.F03546, Eucgr.F03547, Eucgr.F03550, Eucgr.F03553, Eucgr.F03557, Eucgr.F03558, Eucgr.F03560,
Eucgr.F03566, Eucgr.F03568, Eucgr.F03569, Eucgr.F03570, Eucgr.F03571, Eucgr.F03572, Eucgr.F03575, Eucgr.F03576, Eucgr.F03579, Eucgr.F03580, Eucgr.F03582, Eucgr.F03583, Eucgr.F03588, Eucgr.F03590, Eucgr.F03596, Eucgr.F03602, Eucgr.F03603, Eucgr.F03604, Eucgr.F03611, Eucgr.F03612, Eucgr.F03614, Eucgr.F03616, Eucgr.F03619, Eucgr.F03623, Eucgr.F03625,
Eucgr.F03628, Eucgr.F03632, Eucgr.F03633, Eucgr.F03634, Eucgr.F03635, Eucgr.F03638, Eucgr.F03640, Eucgr.F03641, Eucgr.F03642, Eucgr.F03645, Eucgr.F03646, Eucgr.F03647, Eucgr.F03656, Eucgr.F03658, Eucgr.F03660, Eucgr.F03661, Eucgr.F03662, Eucgr.F03667, Eucgr.F03668, Eucgr.F03670, Eucgr.F03673, Eucgr.F03678, Eucgr.F03679, Eucgr.F03683, Eucgr.F03685,
Eucgr.F03688, Eucgr.F03689, Eucgr.F03690, Eucgr.F03691, Eucgr.F03698, Eucgr.F03704, Eucgr.F03706, Eucgr.F03709, Eucgr.F03713, Eucgr.F03719, Eucgr.F03720, Eucgr.F03722, Eucgr.F03723, Eucgr.F03724, Eucgr.F03734, Eucgr.F03740, Eucgr.F03741, Eucgr.F03743, Eucgr.F03744, Eucgr.F03747, Eucgr.F03748, Eucgr.F03749, Eucgr.F03754, Eucgr.F03757, Eucgr.F03766,
Eucgr.F03767, Eucgr.F03770, Eucgr.F03772, Eucgr.F03778, Eucgr.F03779, Eucgr.F03781, Eucgr.F03783, Eucgr.F03784, Eucgr.F03786, Eucgr.F03787, Eucgr.F03788, Eucgr.F03790, Eucgr.F03791, Eucgr.F03793, Eucgr.F03796, Eucgr.F03797, Eucgr.F03798, Eucgr.F03800, Eucgr.F03805, Eucgr.F03806, Eucgr.F03808, Eucgr.F03809, Eucgr.F03811, Eucgr.F03812, Eucgr.F03815,
Eucgr.F03820, Eucgr.F03823, Eucgr.F03826, Eucgr.F03827, Eucgr.F03829, Eucgr.F03833, Eucgr.F03840, Eucgr.F03843, Eucgr.F03845, Eucgr.F03847, Eucgr.F03850, Eucgr.F03851, Eucgr.F03855, Eucgr.F03856, Eucgr.F03859, Eucgr.F03860, Eucgr.F03862, Eucgr.F03863, Eucgr.F03864, Eucgr.F03867, Eucgr.F03869, Eucgr.F03870, Eucgr.F03871, Eucgr.F03872, Eucgr.F03873,
Eucgr.F03877, Eucgr.F03879, Eucgr.F03882, Eucgr.F03885, Eucgr.F03886, Eucgr.F03887, Eucgr.F03904, Eucgr.F03906, Eucgr.F03907, Eucgr.F03912, Eucgr.F03916, Eucgr.F03917, Eucgr.F03919, Eucgr.F03922, Eucgr.F03923, Eucgr.F03925, Eucgr.F03926, Eucgr.F03932, Eucgr.F03933, Eucgr.F03934, Eucgr.F03942, Eucgr.F03943, Eucgr.F03945, Eucgr.F03947, Eucgr.F03948,
Eucgr.F03949, Eucgr.F03951, Eucgr.F03953, Eucgr.F03955, Eucgr.F03956, Eucgr.F03957, Eucgr.F03962, Eucgr.F03963, Eucgr.F03965, Eucgr.F03967, Eucgr.F03968, Eucgr.F03971, Eucgr.F03973, Eucgr.F03977, Eucgr.F03986, Eucgr.F03987, Eucgr.F03992, Eucgr.F03993, Eucgr.F04003, Eucgr.F04004, Eucgr.F04005, Eucgr.F04008, Eucgr.F04009, Eucgr.F04011, Eucgr.F04015,
Eucgr.F04017, Eucgr.F04020, Eucgr.F04021, Eucgr.F04023, Eucgr.F04025, Eucgr.F04027, Eucgr.F04030, Eucgr.F04032, Eucgr.F04035, Eucgr.F04036, Eucgr.F04037, Eucgr.F04038, Eucgr.F04040, Eucgr.F04041, Eucgr.F04050, Eucgr.F04052, Eucgr.F04056, Eucgr.F04059, Eucgr.F04068, Eucgr.F04070, Eucgr.F04077, Eucgr.F04082, Eucgr.F04086, Eucgr.F04089, Eucgr.F04091,
Eucgr.F04093, Eucgr.F04095, Eucgr.F04097, Eucgr.F04098, Eucgr.F04099, Eucgr.F04102, Eucgr.F04107, Eucgr.F04108, Eucgr.F04112, Eucgr.F04113, Eucgr.F04114, Eucgr.F04115, Eucgr.F04116, Eucgr.F04120, Eucgr.F04121, Eucgr.F04123, Eucgr.F04125, Eucgr.F04129, Eucgr.F04130, Eucgr.F04133, Eucgr.F04136, Eucgr.F04137, Eucgr.F04138, Eucgr.F04139, Eucgr.F04141,
Eucgr.F04144, Eucgr.F04146, Eucgr.F04147, Eucgr.F04148, Eucgr.F04149, Eucgr.F04157, Eucgr.F04158, Eucgr.F04159, Eucgr.F04163, Eucgr.F04164, Eucgr.F04166, Eucgr.F04168, Eucgr.F04176, Eucgr.F04180, Eucgr.F04183, Eucgr.F04184, Eucgr.F04186, Eucgr.F04187, Eucgr.F04188, Eucgr.F04191, Eucgr.F04194, Eucgr.F04198, Eucgr.F04200, Eucgr.F04201, Eucgr.F04202,
Eucgr.F04204, Eucgr.F04205, Eucgr.F04212, Eucgr.F04216, Eucgr.F04223, Eucgr.F04230, Eucgr.F04235, Eucgr.F04237, Eucgr.F04238, Eucgr.F04239, Eucgr.F04241, Eucgr.F04242, Eucgr.F04244, Eucgr.F04247, Eucgr.F04253, Eucgr.F04257, Eucgr.F04258, Eucgr.F04267, Eucgr.F04274, Eucgr.F04275, Eucgr.F04276, Eucgr.F04277, Eucgr.F04287, Eucgr.F04288, Eucgr.F04299,
Eucgr.F04309, Eucgr.F04314, Eucgr.F04318, Eucgr.F04319, Eucgr.F04327, Eucgr.F04328, Eucgr.F04329, Eucgr.F04331, Eucgr.F04336, Eucgr.F04337, Eucgr.F04341, Eucgr.F04344, Eucgr.F04345, Eucgr.F04347, Eucgr.F04348, Eucgr.F04349, Eucgr.F04351, Eucgr.F04352, Eucgr.F04353, Eucgr.F04354, Eucgr.F04356, Eucgr.F04360, Eucgr.F04361, Eucgr.F04362, Eucgr.F04363,
Eucgr.F04364, Eucgr.F04366, Eucgr.F04372, Eucgr.F04373, Eucgr.F04377, Eucgr.F04380, Eucgr.F04382, Eucgr.F04385, Eucgr.F04393, Eucgr.F04395, Eucgr.F04396, Eucgr.F04397, Eucgr.F04399, Eucgr.F04401, Eucgr.F04402, Eucgr.F04403, Eucgr.F04406, Eucgr.F04417, Eucgr.F04420, Eucgr.F04421, Eucgr.F04422, Eucgr.F04423, Eucgr.F04424, Eucgr.F04426, Eucgr.F04427,
Eucgr.F04429, Eucgr.F04434, Eucgr.F04449, Eucgr.F04450, Eucgr.F04451, Eucgr.F04452, Eucgr.F04454, Eucgr.F04455, Eucgr.F04457, Eucgr.F04459, Eucgr.F04461, Eucgr.F04462, Eucgr.F04463, Eucgr.F04464, Eucgr.F04466, Eucgr.F04469, Eucgr.F04470, Eucgr.F04473, Eucgr.F04475, Eucgr.F04476, Eucgr.F04477, Eucgr.F04478, Eucgr.F04480, Eucgr.F04488, Eucgr.F04490,
Eucgr.G00002, Eucgr.G00004, Eucgr.G00005, Eucgr.G00016, Eucgr.G00019, Eucgr.G00023, Eucgr.G00030, Eucgr.G00032, Eucgr.G00033, Eucgr.G00036, Eucgr.G00041, Eucgr.G00045, Eucgr.G00050, Eucgr.G00053, Eucgr.G00054, Eucgr.G00055, Eucgr.G00065, Eucgr.G00066, Eucgr.G00074, Eucgr.G00075, Eucgr.G00076, Eucgr.G00079, Eucgr.G00081, Eucgr.G00082, Eucgr.G00084,
Eucgr.G00088, Eucgr.G00093, Eucgr.G00095, Eucgr.G00098, Eucgr.G00106, Eucgr.G00121, Eucgr.G00123, Eucgr.G00147, Eucgr.G00160, Eucgr.G00161, Eucgr.G00164, Eucgr.G00178, Eucgr.G00183, Eucgr.G00191, Eucgr.G00202, Eucgr.G00207, Eucgr.G00210, Eucgr.G00235, Eucgr.G00236, Eucgr.G00240, Eucgr.G00241, Eucgr.G00243, Eucgr.G00246, Eucgr.G00254, Eucgr.G00256,
Eucgr.G00258, Eucgr.G00268, Eucgr.G00274, Eucgr.G00282, Eucgr.G00292, Eucgr.G00294, Eucgr.G00305, Eucgr.G00313, Eucgr.G00319, Eucgr.G00331, Eucgr.G00342, Eucgr.G00347, Eucgr.G00348, Eucgr.G00349, Eucgr.G00350, Eucgr.G00351, Eucgr.G00352, Eucgr.G00353, Eucgr.G00356, Eucgr.G00363, Eucgr.G00373, Eucgr.G00378, Eucgr.G00381, Eucgr.G00391, Eucgr.G00398,
Eucgr.G00399, Eucgr.G00402, Eucgr.G00405, Eucgr.G00408, Eucgr.G00412, Eucgr.G00414, Eucgr.G00415, Eucgr.G00417, Eucgr.G00419, Eucgr.G00422, Eucgr.G00425, Eucgr.G00426, Eucgr.G00431, Eucgr.G00432, Eucgr.G00435, Eucgr.G00442, Eucgr.G00443, Eucgr.G00451, Eucgr.G00452, Eucgr.G00454, Eucgr.G00464, Eucgr.G00466, Eucgr.G00474, Eucgr.G00475, Eucgr.G00481,
Eucgr.G00482, Eucgr.G00483, Eucgr.G00484, Eucgr.G00485, Eucgr.G00487, Eucgr.G00488, Eucgr.G00489, Eucgr.G00491, Eucgr.G00492, Eucgr.G00506, Eucgr.G00514, Eucgr.G00517, Eucgr.G00518, Eucgr.G00519, Eucgr.G00524, Eucgr.G00532, Eucgr.G00539, Eucgr.G00545, Eucgr.G00546, Eucgr.G00549, Eucgr.G00550, Eucgr.G00552, Eucgr.G00555, Eucgr.G00557, Eucgr.G00559,
Eucgr.G00560, Eucgr.G00561, Eucgr.G00562, Eucgr.G00563, Eucgr.G00570, Eucgr.G00575, Eucgr.G00577, Eucgr.G00582, Eucgr.G00587, Eucgr.G00590, Eucgr.G00591, Eucgr.G00603, Eucgr.G00606, Eucgr.G00608, Eucgr.G00610, Eucgr.G00611, Eucgr.G00613, Eucgr.G00615, Eucgr.G00617, Eucgr.G00619, Eucgr.G00620, Eucgr.G00622, Eucgr.G00629, Eucgr.G00630, Eucgr.G00634,
Eucgr.G00635, Eucgr.G00636, Eucgr.G00639, Eucgr.G00640, Eucgr.G00647, Eucgr.G00649, Eucgr.G00650, Eucgr.G00651, Eucgr.G00652, Eucgr.G00653, Eucgr.G00656, Eucgr.G00657, Eucgr.G00658, Eucgr.G00661, Eucgr.G00674, Eucgr.G00679, Eucgr.G00681, Eucgr.G00688, Eucgr.G00690, Eucgr.G00692, Eucgr.G00706, Eucgr.G00710, Eucgr.G00713, Eucgr.G00716, Eucgr.G00719,
Eucgr.G00722, Eucgr.G00728, Eucgr.G00729, Eucgr.G00733, Eucgr.G00738, Eucgr.G00745, Eucgr.G00748, Eucgr.G00753, Eucgr.G00756, Eucgr.G00759, Eucgr.G00769, Eucgr.G00770, Eucgr.G00771, Eucgr.G00772, Eucgr.G00773, Eucgr.G00774, Eucgr.G00777, Eucgr.G00778, Eucgr.G00784, Eucgr.G00785, Eucgr.G00787, Eucgr.G00789, Eucgr.G00791, Eucgr.G00798, Eucgr.G00806,
Eucgr.G00808, Eucgr.G00809, Eucgr.G00815, Eucgr.G00825, Eucgr.G00828, Eucgr.G00830, Eucgr.G00836, Eucgr.G00837, Eucgr.G00838, Eucgr.G00840, Eucgr.G00841, Eucgr.G00845, Eucgr.G00847, Eucgr.G00849, Eucgr.G00850, Eucgr.G00851, Eucgr.G00852, Eucgr.G00853, Eucgr.G00854, Eucgr.G00856, Eucgr.G00860, Eucgr.G00863, Eucgr.G00868, Eucgr.G00871, Eucgr.G00872,
Eucgr.G00873, Eucgr.G00874, Eucgr.G00878, Eucgr.G00880, Eucgr.G00882, Eucgr.G00883, Eucgr.G00887, Eucgr.G00894, Eucgr.G00895, Eucgr.G00909, Eucgr.G00913, Eucgr.G00917, Eucgr.G00923, Eucgr.G00930, Eucgr.G00932, Eucgr.G00935, Eucgr.G00936, Eucgr.G00953, Eucgr.G00956, Eucgr.G00957, Eucgr.G00960, Eucgr.G00964, Eucgr.G00971, Eucgr.G00982, Eucgr.G00985,
Eucgr.G00988, Eucgr.G00989, Eucgr.G00991, Eucgr.G00993, Eucgr.G00996, Eucgr.G01004, Eucgr.G01023, Eucgr.G01024, Eucgr.G01034, Eucgr.G01045, Eucgr.G01047, Eucgr.G01051, Eucgr.G01052, Eucgr.G01055, Eucgr.G01066, Eucgr.G01067, Eucgr.G01073, Eucgr.G01088, Eucgr.G01096, Eucgr.G01100, Eucgr.G01101, Eucgr.G01103, Eucgr.G01105, Eucgr.G01108, Eucgr.G01111,
Eucgr.G01113, Eucgr.G01114, Eucgr.G01116, Eucgr.G01118, Eucgr.G01122, Eucgr.G01123, Eucgr.G01125, Eucgr.G01126, Eucgr.G01127, Eucgr.G01129, Eucgr.G01142, Eucgr.G01161, Eucgr.G01163, Eucgr.G01165, Eucgr.G01173, Eucgr.G01176, Eucgr.G01177, Eucgr.G01181, Eucgr.G01186, Eucgr.G01190, Eucgr.G01192, Eucgr.G01193, Eucgr.G01196, Eucgr.G01200, Eucgr.G01204,
Eucgr.G01209, Eucgr.G01221, Eucgr.G01224, Eucgr.G01225, Eucgr.G01229, Eucgr.G01232, Eucgr.G01233, Eucgr.G01236, Eucgr.G01238, Eucgr.G01240, Eucgr.G01247, Eucgr.G01249, Eucgr.G01255, Eucgr.G01261, Eucgr.G01262, Eucgr.G01268, Eucgr.G01269, Eucgr.G01271, Eucgr.G01276, Eucgr.G01283, Eucgr.G01293, Eucgr.G01295, Eucgr.G01301, Eucgr.G01308, Eucgr.G01323,
Eucgr.G01324, Eucgr.G01325, Eucgr.G01327, Eucgr.G01342, Eucgr.G01343, Eucgr.G01344, Eucgr.G01348, Eucgr.G01351, Eucgr.G01354, Eucgr.G01356, Eucgr.G01359, Eucgr.G01360, Eucgr.G01368, Eucgr.G01370, Eucgr.G01371, Eucgr.G01376, Eucgr.G01380, Eucgr.G01382, Eucgr.G01384, Eucgr.G01395, Eucgr.G01404, Eucgr.G01414, Eucgr.G01415, Eucgr.G01424, Eucgr.G01426,
Eucgr.G01437, Eucgr.G01441, Eucgr.G01442, Eucgr.G01444, Eucgr.G01446, Eucgr.G01447, Eucgr.G01451, Eucgr.G01452, Eucgr.G01453, Eucgr.G01454, Eucgr.G01455, Eucgr.G01462, Eucgr.G01464, Eucgr.G01465, Eucgr.G01466, Eucgr.G01468, Eucgr.G01488, Eucgr.G01491, Eucgr.G01492, Eucgr.G01493, Eucgr.G01495, Eucgr.G01496, Eucgr.G01501, Eucgr.G01502, Eucgr.G01503,
Eucgr.G01507, Eucgr.G01510, Eucgr.G01514, Eucgr.G01515, Eucgr.G01517, Eucgr.G01518, Eucgr.G01519, Eucgr.G01522, Eucgr.G01525, Eucgr.G01539, Eucgr.G01545, Eucgr.G01546, Eucgr.G01557, Eucgr.G01558, Eucgr.G01559, Eucgr.G01561, Eucgr.G01565, Eucgr.G01573, Eucgr.G01583, Eucgr.G01585, Eucgr.G01590, Eucgr.G01599, Eucgr.G01609, Eucgr.G01610, Eucgr.G01612,
Eucgr.G01617, Eucgr.G01621, Eucgr.G01624, Eucgr.G01632, Eucgr.G01634, Eucgr.G01635, Eucgr.G01642, Eucgr.G01643, Eucgr.G01647, Eucgr.G01655, Eucgr.G01658, Eucgr.G01660, Eucgr.G01661, Eucgr.G01665, Eucgr.G01668, Eucgr.G01670, Eucgr.G01671, Eucgr.G01672, Eucgr.G01673, Eucgr.G01677, Eucgr.G01678, Eucgr.G01679, Eucgr.G01682, Eucgr.G01684, Eucgr.G01685,
Eucgr.G01686, Eucgr.G01688, Eucgr.G01697, Eucgr.G01699, Eucgr.G01703, Eucgr.G01704, Eucgr.G01706, Eucgr.G01707, Eucgr.G01708, Eucgr.G01710, Eucgr.G01712, Eucgr.G01714, Eucgr.G01717, Eucgr.G01718, Eucgr.G01719, Eucgr.G01725, Eucgr.G01731, Eucgr.G01735, Eucgr.G01736, Eucgr.G01741, Eucgr.G01746, Eucgr.G01748, Eucgr.G01749, Eucgr.G01750, Eucgr.G01753,
Eucgr.G01757, Eucgr.G01764, Eucgr.G01765, Eucgr.G01769, Eucgr.G01772, Eucgr.G01773, Eucgr.G01774, Eucgr.G01775, Eucgr.G01779, Eucgr.G01781, Eucgr.G01783, Eucgr.G01784, Eucgr.G01786, Eucgr.G01787, Eucgr.G01789, Eucgr.G01790, Eucgr.G01794, Eucgr.G01796, Eucgr.G01799, Eucgr.G01800, Eucgr.G01801, Eucgr.G01802, Eucgr.G01803, Eucgr.G01804, Eucgr.G01806,
Eucgr.G01808, Eucgr.G01810, Eucgr.G01819, Eucgr.G01825, Eucgr.G01830, Eucgr.G01832, Eucgr.G01834, Eucgr.G01845, Eucgr.G01858, Eucgr.G01859, Eucgr.G01860, Eucgr.G01876, Eucgr.G01883, Eucgr.G01885, Eucgr.G01889, Eucgr.G01893, Eucgr.G01902, Eucgr.G01903, Eucgr.G01905, Eucgr.G01907, Eucgr.G01909, Eucgr.G01911, Eucgr.G01913, Eucgr.G01919, Eucgr.G01920,
Eucgr.G01923, Eucgr.G01925, Eucgr.G01926, Eucgr.G01929, Eucgr.G01930, Eucgr.G01931, Eucgr.G01933, Eucgr.G01938, Eucgr.G01942, Eucgr.G01944, Eucgr.G01952, Eucgr.G01954, Eucgr.G01956, Eucgr.G01957, Eucgr.G01961, Eucgr.G01963, Eucgr.G01966, Eucgr.G01968, Eucgr.G01970, Eucgr.G01977, Eucgr.G01979, Eucgr.G01982, Eucgr.G01983, Eucgr.G01985, Eucgr.G01986,
Eucgr.G01988, Eucgr.G01993, Eucgr.G01994, Eucgr.G01998, Eucgr.G02004, Eucgr.G02006, Eucgr.G02012, Eucgr.G02013, Eucgr.G02028, Eucgr.G02032, Eucgr.G02033, Eucgr.G02036, Eucgr.G02040, Eucgr.G02042, Eucgr.G02043, Eucgr.G02044, Eucgr.G02049, Eucgr.G02050, Eucgr.G02060, Eucgr.G02064, Eucgr.G02065, Eucgr.G02066, Eucgr.G02067, Eucgr.G02068, Eucgr.G02069,
Eucgr.G02070, Eucgr.G02072, Eucgr.G02075, Eucgr.G02078, Eucgr.G02080, Eucgr.G02082, Eucgr.G02085, Eucgr.G02087, Eucgr.G02088, Eucgr.G02091, Eucgr.G02094, Eucgr.G02098, Eucgr.G02102, Eucgr.G02103, Eucgr.G02105, Eucgr.G02107, Eucgr.G02108, Eucgr.G02109, Eucgr.G02112, Eucgr.G02113, Eucgr.G02114, Eucgr.G02118, Eucgr.G02120, Eucgr.G02128, Eucgr.G02140,
Eucgr.G02149, Eucgr.G02150, Eucgr.G02153, Eucgr.G02155, Eucgr.G02157, Eucgr.G02158, Eucgr.G02159, Eucgr.G02160, Eucgr.G02161, Eucgr.G02162, Eucgr.G02163, Eucgr.G02164, Eucgr.G02165, Eucgr.G02166, Eucgr.G02169, Eucgr.G02178, Eucgr.G02179, Eucgr.G02181, Eucgr.G02182, Eucgr.G02183, Eucgr.G02184, Eucgr.G02186, Eucgr.G02187, Eucgr.G02189, Eucgr.G02191,
Eucgr.G02192, Eucgr.G02193, Eucgr.G02194, Eucgr.G02195, Eucgr.G02197, Eucgr.G02199, Eucgr.G02201, Eucgr.G02203, Eucgr.G02204, Eucgr.G02208, Eucgr.G02210, Eucgr.G02211, Eucgr.G02212, Eucgr.G02214, Eucgr.G02215, Eucgr.G02216, Eucgr.G02217, Eucgr.G02220, Eucgr.G02224, Eucgr.G02226, Eucgr.G02230, Eucgr.G02232, Eucgr.G02235, Eucgr.G02236, Eucgr.G02237,
Eucgr.G02249, Eucgr.G02255, Eucgr.G02259, Eucgr.G02260, Eucgr.G02265, Eucgr.G02270, Eucgr.G02285, Eucgr.G02291, Eucgr.G02302, Eucgr.G02303, Eucgr.G02307, Eucgr.G02309, Eucgr.G02313, Eucgr.G02316, Eucgr.G02317, Eucgr.G02318, Eucgr.G02321, Eucgr.G02324, Eucgr.G02326, Eucgr.G02327, Eucgr.G02330, Eucgr.G02331, Eucgr.G02332, Eucgr.G02333, Eucgr.G02334,
Eucgr.G02335, Eucgr.G02341, Eucgr.G02342, Eucgr.G02343, Eucgr.G02346, Eucgr.G02349, Eucgr.G02350, Eucgr.G02351, Eucgr.G02354, Eucgr.G02355, Eucgr.G02356, Eucgr.G02358, Eucgr.G02359, Eucgr.G02361, Eucgr.G02362, Eucgr.G02364, Eucgr.G02366, Eucgr.G02367, Eucgr.G02368, Eucgr.G02369, Eucgr.G02374, Eucgr.G02378, Eucgr.G02381, Eucgr.G02384, Eucgr.G02385,
Eucgr.G02386, Eucgr.G02387, Eucgr.G02390, Eucgr.G02393, Eucgr.G02394, Eucgr.G02395, Eucgr.G02396, Eucgr.G02397, Eucgr.G02398, Eucgr.G02401, Eucgr.G02410, Eucgr.G02413, Eucgr.G02415, Eucgr.G02416, Eucgr.G02418, Eucgr.G02421, Eucgr.G02423, Eucgr.G02425, Eucgr.G02427, Eucgr.G02432, Eucgr.G02435, Eucgr.G02439, Eucgr.G02440, Eucgr.G02441, Eucgr.G02442,
Eucgr.G02444, Eucgr.G02447, Eucgr.G02451, Eucgr.G02452, Eucgr.G02453, Eucgr.G02455, Eucgr.G02458, Eucgr.G02459, Eucgr.G02460, Eucgr.G02462, Eucgr.G02465, Eucgr.G02467, Eucgr.G02469, Eucgr.G02471, Eucgr.G02472, Eucgr.G02473, Eucgr.G02475, Eucgr.G02476, Eucgr.G02477, Eucgr.G02478, Eucgr.G02479, Eucgr.G02480, Eucgr.G02484, Eucgr.G02485, Eucgr.G02486
